A KEGG organism pathway
Organism: Paraburkholderia atlantica CCGE1002 (Prokaryotes > Bacteria > Betaproteobacteria > Paraburkholderia)
Genes are placed on KEGG's reference pathway by orthology. The organism may not use every step.

Reaction sequence 1:
(1) L-Aspartate => Iminoaspartate. L-Aspartate + Oxygen <=> Iminoaspartate + Hydrogen peroxide (R00481, EC 1.4.3.16). Catalysed by L-aspartate oxidase: BC1002_2393.
(2) Iminoaspartate => Quinolinate. Quinolinate + 2 H2O + Orthophosphate <=> Iminoaspartate + Glycerone phosphate (R04292, EC 2.5.1.72). Catalysed by quinolinate synthase: BC1002_2395.
(3) Quinolinate => Nicotinate D-ribonucleotide. Nicotinate D-ribonucleotide + Diphosphate + CO2 <=> Quinolinate + 5-Phospho-alpha-D-ribose 1-diphosphate (R03348, EC 2.4.2.19). Catalysed by nicotinate-nucleotide pyrophosphorylase (carboxylating): BC1002_2394.
(4) Nicotinate D-ribonucleotide <=> Deamino-NAD+. ATP + Nicotinate D-ribonucleotide <=> Diphosphate + Deamino-NAD+ (R03005, EC 2.7.7.18). Catalysed by nicotinate-nucleotide adenylyltransferase: BC1002_0908.
(5) Deamino-NAD+ => NAD+. ATP + Deamino-NAD+ + Ammonia <=> AMP + Diphosphate + NAD+ (R00189, EC 6.3.1.5). Catalysed by NAD+ synthase: BC1002_3618, BC1002_6479. Alternatively: ATP + Deamino-NAD+ + L-Glutamine + H2O <=> AMP + Diphosphate + NAD+ + L-Glutamate (R00257, EC 6.3.5.1). Catalysed by NAD+ synthase (glutamine-hydrolysing): BC1002_0797.

Reaction sequence 2 (genes listed for only part of it):
(1) Nicotinate => 6-Hydroxynicotinate. Nicotinate + H2O + 2 Ferricytochrome <=> 6-Hydroxynicotinate + 2 Ferrocytochrome + 2 H+ (R09473, EC 1.17.2.1). Catalysed by nicotinate dehydrogenase subunit A: BC1002_5511; nicotinate dehydrogenase subunit B: BC1002_5510.
(2) 6-Hydroxynicotinate => 2,5-Dihydroxypyridine. Reaction R08764. No gene is listed for this step.
(3) 2,5-Dihydroxypyridine => N-Formylmaleamic acid. Reaction R09125. No gene is listed for this step.
(4) N-Formylmaleamic acid => Maleamate. Reaction R09126. No gene is listed for this step.
(5) Maleamate => Maleic acid. Maleic acid + Ammonia <=> Maleamate + H2O (R03540, EC 3.5.1.107). Catalysed by maleamate amidohydrolase: BC1002_4867.
(6) Maleic acid <=> Fumarate (R01087, EC 5.2.1.1). Catalysed by maleate isomerase: BC1002_4833, BC1002_6021.

Further reactions:
* Succinate semialdehyde => Succinate. Succinate semialdehyde + NAD+ + H2O <=> Succinate + NADH + H+ (R00713, EC 1.2.1.16). Catalysed by succinate-semialdehyde dehydrogenase / glutarate-semialdehyde dehydrogenase: BC1002_4059, BC1002_4549, BC1002_4154, BC1002_1636, BC1002_6970.
* Succinate semialdehyde => Succinate. Succinate semialdehyde + NADP+ + H2O <=> Succinate + NADPH + H+ (R00714, EC 1.2.1.16, 1.2.1.79). Catalysed by succinate-semialdehyde dehydrogenase / glutarate-semialdehyde dehydrogenase: BC1002_4059, BC1002_4549, BC1002_4154, BC1002_1636, BC1002_6970.
* Nicotinate D-ribonucleotide <=> Nicotinate. Nicotinate D-ribonucleotide + Diphosphate + ADP + Orthophosphate <=> Nicotinate + 5-Phospho-alpha-D-ribose 1-diphosphate + ATP + H2O + H+ (R01724, EC 6.3.4.21). Catalysed by nicotinate phosphoribosyltransferase: BC1002_2163.
* Nicotinate D-ribonucleotide => Nicotinate D-ribonucleoside. Nicotinate D-ribonucleotide + H2O <=> Nicotinate D-ribonucleoside + Orthophosphate (R03346, EC 3.1.3.5). Catalysed by 5'-nucleotidase: BC1002_0364; 5'/3'-nucleotidase: BC1002_3942, BC1002_1403.
* Nicotinamide D-ribonucleotide <=> NAD+. ATP + Nicotinamide D-ribonucleotide <=> Diphosphate + NAD+ (R00137, EC 2.7.7.18). Catalysed by nicotinate-nucleotide adenylyltransferase: BC1002_0908.
* NAD+ => NADP+. ATP + NAD+ <=> ADP + NADP+ (R00104, EC 2.7.1.23). Catalysed by NAD+ kinase: BC1002_0500.
* NAD+ <=> NADP+. NADPH + NAD+ + H+ <=> NADP+ + NADH + H+ (R13176, EC 7.1.1.1). Catalysed by proton-translocating NAD(P)+ transhydrogenase subunit alpha: BC1002_0458, BC1002_0459; proton-translocating NAD(P)+ transhydrogenase subunit beta: BC1002_3377, BC1002_0460.
* Nicotinamide D-ribonucleotide <=> Nicotinamide. Nicotinamide D-ribonucleotide + Diphosphate <=> Nicotinamide + 5-Phospho-alpha-D-ribose 1-diphosphate (R01271, EC 2.4.2.12). Catalysed by nicotinamide phosphoribosyltransferase: BC1002_3997.
* Nicotinamide D-ribonucleotide => Nicotinate D-ribonucleotide. Nicotinamide D-ribonucleotide + H2O <=> Nicotinate D-ribonucleotide + Ammonia (R02322, EC 3.5.1.42). Catalysed by nicotinamide-nucleotide amidase: BC1002_2661, BC1002_6480.
* Nicotinamide D-ribonucleotide => Nicotinamide-beta-riboside. Nicotinamide D-ribonucleotide + H2O <=> Nicotinamide-beta-riboside + Orthophosphate (R02323, EC 3.1.3.5). Catalysed by 5'-nucleotidase: BC1002_0364; 5'/3'-nucleotidase: BC1002_3942, BC1002_1403.

This pathway is Nicotinate and nicotinamide metabolism - Paraburkholderia atlantica CCGE1002.
KEGG pathway bge00760
Class: Metabolism > Metabolism of cofactors and vitamins

Modules complete in this genome:
* NAD biosynthesis, aspartate => quinolinate => NAD (M00115)
